A KEGG organism pathway
Organism: Oryzias latipes (Japanese medaka) (Eukaryotes > Animals > Fishes > other Teleostei)
Genes are placed on KEGG's reference pathway by orthology. The organism may not use every step.

[Interactions and regulation (reference wiring, genes placed by orthology)]
  irak4 binds myd88 and irak1.
  irak1 activates nfkbiab/101162015 [NFKBIA] by phosphorylation.
  nfkbiab/101162015 [NFKBIA] binds rel.
  fbxw11a activates nfkbiab/101162015 [NFKBIA] by ubiquitination.
  duox activates Hydrogen peroxide.
  mapk12b group (mapk12b, mapk12a, mapk14a, mapk14b, mapk13, mapk11, zgc:171775) activates atf2 by phosphorylation.
  ube2d2/ube2d2l/101164669 [UBE2D] binds ube2v2/101155761 [UBE2V] and birc2.
  ube2v2/101155761 [UBE2V] binds ube2na/ube2nb.
  birc2 binds ube2na/ube2nb.
  birc2 binds casp8/100125536 [CASP8] (ubiquitination).
  casp8/100125536 [CASP8] binds fadd.
  map3k7/105356874 [MAP3K7] activates map2k7 by phosphorylation.
  map3k7/105356874 [MAP3K7] binds tab2.
  map2k7 activates mapk9 group (mapk9, mapk8b, mapk8a, mapk10) by phosphorylation.
  ikbkb activates nfkb1 by phosphorylation.
  faf1 inhibits nfkb1.

[Genes]
  fadd (100049399): FAS-associated death domain protein [K02373]
  nfkb1 (101167764): nuclear factor NF-kappa-B p105 subunit isoform X1 [K02580]
  fbxw11a (101174029): F-box/WD repeat-containing protein 11 isoform X2 [K03362]
  casp8 (100049400): caspase-8 [K04398; EC 3.4.22.61]
  100125536: caspase-8 [K04398; EC 3.4.22.61]
  tab2 (101168511): TGF-beta-activated kinase 1 and MAP3K7-binding protein 2 isoform X1 [K04404]
  map3k7 (101164271): mitogen-activated protein kinase kinase kinase 7 isoform X1 [K04427; EC 2.7.11.25]
  105356874: mitogen-activated protein kinase kinase kinase 7-like [K04427; EC 2.7.11.25]
  map3k4 (101174856): mitogen-activated protein kinase kinase kinase 4 isoform X1 [K04428; EC 2.7.11.25]
  map2k7 (101164950): dual specificity mitogen-activated protein kinase kinase 7 isoform X1 [K04431; EC 2.7.12.2]
  mapk9 (101157952): mitogen-activated protein kinase 9 [K04440; EC 2.7.11.24]
  mapk8b (101158978): mitogen-activated protein kinase 8 isoform X1 [K04440; EC 2.7.11.24]
  mapk8a (101164997): mitogen-activated protein kinase 8 isoform X4 [K04440; EC 2.7.11.24]
  mapk10 (101168799): mitogen-activated protein kinase 10 isoform X1 [K04440; EC 2.7.11.24]
  mapk12b (101154993): mitogen-activated protein kinase 12 isoform X1 [K04441; EC 2.7.11.24]
  mapk12a (101159668): mitogen-activated protein kinase 12 [K04441; EC 2.7.11.24]
  mapk14a (101160731): mitogen-activated protein kinase 14A isoform X1 [K04441; EC 2.7.11.24]
  mapk14b (101162042): mitogen-activated protein kinase 14A isoform X1 [K04441; EC 2.7.11.24]
  mapk13 (101171243): mitogen-activated protein kinase 13 [K04441; EC 2.7.11.24]
  zgc:171775 (101172944): mitogen-activated protein kinase 12 [K04441; EC 2.7.11.24]
  mapk11 (101175696): mitogen-activated protein kinase 11 [K04441; EC 2.7.11.24]
  june (101160956): transcription factor AP-1 [K04448]
  jun (101173011): transcription factor AP-1 [K04448]
  jun (101174822): transcription factor AP-1 [K04448]
  atf2 (101161843): cyclic AMP-dependent transcription factor ATF-2 isoform X1 [K04450]
  myd88 (101168580): myeloid differentiation primary response protein MyD88 isoform X2 [K04729]
  irak1 (101166698): interleukin-1 receptor-associated kinase 1 isoform X1 [K04730; EC 2.7.11.1]
  irak4 (101158603): interleukin-1 receptor-associated kinase 4 isoform X1 [K04733; EC 2.7.11.1]
  101162015: NF-kappa-B inhibitor alpha [K04734]
  nfkbiab (101168165): NF-kappa-B inhibitor alpha [K04734]
  ube2d2 (101162378): ubiquitin-conjugating enzyme E2 D2 isoform X2 [K06689; EC 2.3.2.23]
  101164669: ubiquitin-conjugating enzyme E2 D4 [K06689; EC 2.3.2.23]
  ube2d2l (101172956): ubiquitin-conjugating enzyme E2 2 isoform X1 [K06689; EC 2.3.2.23]
  ikbkb (101170684): inhibitor of nuclear factor kappa-B kinase subunit beta [K07209; EC 2.7.11.10]
  rel (101170043): proto-oncogene c-Rel [K09254]
  ank2a (101168180): ankyrin-2 isoform X1 [K09255]
  ube2na (101166376): ubiquitin-conjugating enzyme E2 N [K10580; EC 2.3.2.23]
  ube2nb (101170318): ubiquitin-conjugating enzyme E2 N [K10580; EC 2.3.2.23]
  101155761: ubiquitin-conjugating enzyme E2 variant 1 [K10704]
  ube2v2 (101173013): ubiquitin-conjugating enzyme E2 variant 2 [K10704]
  duox (101160477): dual oxidase 1 [K13411; EC 1.6.3.1, 1.11.1.-]
  birc2 (101172600): baculoviral IAP repeat-containing protein 2 isoform X1 [K16060]
  faf1 (101163241): FAS-associated factor 1 [K20703]

The pathway described above: Toll and Imd signaling pathway - Oryzias latipes (Japanese medaka)
KEGG pathway ola04624
Class: Organismal Systems > Immune system
